Cell wall polysaccharide biosynthesis in Mycolicibacterium vanbaalenii PYR-1

Class: Cell wall biogenesis. Proteins placed by automatic annotation (unreviewed entries).

Other members. Genes: Mvan_5629 (A1TGU4)
